A KEGG organism pathway
Organism: Salegentibacter sp. T436 (Prokaryotes > Bacteria > Bacteroidota > Salegentibacter)
Genes are placed on KEGG's reference pathway by orthology. The organism may not use every step.
Only part of this genome's gene assignments is listed here.

## Reaction sequence 1
1. Phosphoenolpyruvate + CO2 => Oxaloacetate. Orthophosphate + Oxaloacetate <=> H2O + Phosphoenolpyruvate + CO2 (R00345, EC 4.1.1.31). Catalysed by phosphoenolpyruvate carboxylase: AO058_12985.
2. Oxaloacetate => (S)-Malate. (S)-Malate + NAD+ <=> Oxaloacetate + NADH + H+ (R00342, EC 1.1.1.37). Catalysed by malate dehydrogenase: AO058_01350.

## Reaction sequence 2 (genes listed for only part of it)
1. CO2 + D-Ribulose 1,5-bisphosphate => 3-Phospho-D-glycerate. Reaction R00024.
2. 3-Phospho-D-glycerate => 3-Phospho-D-glyceroyl phosphate. ATP + 3-Phospho-D-glycerate <=> ADP + 3-Phospho-D-glyceroyl phosphate (R01512, EC 2.7.2.3). Catalysed by phosphoglycerate kinase: pgk (AO058_04050).
3. 3-Phospho-D-glyceroyl phosphate => D-Glyceraldehyde 3-phosphate. D-Glyceraldehyde 3-phosphate + Orthophosphate + NAD+ <=> 3-Phospho-D-glyceroyl phosphate + NADH + H+ (R01061, EC 1.2.1.12, 1.2.1.59). Catalysed by glyceraldehyde 3-phosphate dehydrogenase (phosphorylating): AO058_09400, AO058_10175, AO058_16585; glyceraldehyde-3-phosphate dehydrogenase (NAD(P)+) (phosphorylating): AO058_13725. Alternatively: D-Glyceraldehyde 3-phosphate + Orthophosphate + NADP+ <=> 3-Phospho-D-glyceroyl phosphate + NADPH + H+ (R01063, EC 1.2.1.59). Catalysed by glyceraldehyde-3-phosphate dehydrogenase (NAD(P)+) (phosphorylating): AO058_13725.
4. D-Glyceraldehyde 3-phosphate <=> Glycerone phosphate (R01015, EC 5.3.1.1). Catalysed by triosephosphate isomerase (TIM): AO058_17955.
5. D-Glyceraldehyde 3-phosphate + Glycerone phosphate => D-Fructose 1,6-bisphosphate. D-Fructose 1,6-bisphosphate <=> Glycerone phosphate + D-Glyceraldehyde 3-phosphate (R01068, EC 4.1.2.13). Catalysed by fructose-bisphosphate aldolase, class II: AO058_00155; fructose-bisphosphate aldolase, class I: AO058_13730.
6. D-Fructose 1,6-bisphosphate => D-Fructose 6-phosphate. D-Fructose 1,6-bisphosphate + H2O <=> D-Fructose 6-phosphate + Orthophosphate (R00762, EC 3.1.3.11). Catalysed by fructose-1,6-bisphosphatase I: AO058_05160.
7. D-Fructose 6-phosphate + D-Glyceraldehyde 3-phosphate <=> D-Erythrose 4-phosphate + D-Xylulose 5-phosphate (R01067, EC 2.2.1.1). Catalysed by transketolase: AO058_06885, AO058_06890, AO058_16705, AO058_16710, AO058_17425.
8. D-Erythrose 4-phosphate + Glycerone phosphate => Sedoheptulose 1,7-bisphosphate. Sedoheptulose 1,7-bisphosphate <=> Glycerone phosphate + D-Erythrose 4-phosphate (R01829, EC 4.1.2.13). Catalysed by fructose-bisphosphate aldolase, class II: AO058_00155; fructose-bisphosphate aldolase, class I: AO058_13730.
9. From the product of step 7: D-Erythrose 4-phosphate + D-Fructose 6-phosphate => Sedoheptulose 7-phosphate + D-Glyceraldehyde 3-phosphate. Sedoheptulose 7-phosphate + D-Glyceraldehyde 3-phosphate <=> D-Erythrose 4-phosphate + D-Fructose 6-phosphate (R08575, EC 2.2.1.2). Catalysed by transaldolase: AO058_06880, AO058_15640, AO058_17435.
10. From the product of step 8: Sedoheptulose 1,7-bisphosphate => Sedoheptulose 7-phosphate. Reaction R01845.
11. Sedoheptulose 7-phosphate + D-Glyceraldehyde 3-phosphate <=> D-Ribose 5-phosphate + D-Xylulose 5-phosphate (R01641, EC 2.2.1.1). Catalysed by transketolase: AO058_06885, AO058_06890, AO058_16705, AO058_16710, AO058_17425.
12. D-Ribose 5-phosphate <=> D-Ribulose 5-phosphate (R01056, EC 5.3.1.6). Catalysed by ribose 5-phosphate isomerase B: AO058_04150.
13. From the product of step 11: D-Xylulose 5-phosphate => D-Ribulose 5-phosphate. D-Ribulose 5-phosphate <=> D-Xylulose 5-phosphate (R01529, EC 5.1.3.1). Catalysed by ribulose-phosphate 3-epimerase: AO058_00200.
14. D-Ribulose 5-phosphate => D-Ribulose 1,5-bisphosphate. Reaction R01523.

## Further reactions
- Oxaloacetate => Phosphoenolpyruvate. ATP + Oxaloacetate <=> ADP + Phosphoenolpyruvate + CO2 (R00341, EC 4.1.1.49). Catalysed by phosphoenolpyruvate carboxykinase (ATP): AO058_02635.

The pathway described above: Carbon fixation in photosynthetic organisms - Salegentibacter sp. T436
KEGG pathway salt00710
Class: Metabolism > Energy metabolism

## Modules complete in this genome
- CAM (Crassulacean acid metabolism), dark (M00168)
